RNA processing > organelle machinery > RNA modification > C-to-U RNA editing > PPR-type RNA editing factor activities > RNA editing factor (CRR21)
Oropetium thomaeum, MapMan bin assignment (PLAZA 5.0)

Identifier: 16.11.3.3.4.44
Parent bin: RNA processing > organelle machinery > RNA modification > C-to-U RNA editing > PPR-type RNA editing factor activities

Genes assigned to this bin (1):
- Ot_Chr3_g19433
